# RNA biosynthesis > RNA polymerase II-dependent transcription > transcription elongation > PAF1C transcription initiation and elongation complex > component ELF7/PAF1

Organism: Pisum sativum
Source: MapMan bin assignment (PLAZA 5.0)

Genes assigned to this bin (3):
- Psat2g107800
- Psat4g155880
- Psat4g155920

Identifier: 15.3.5.1.1
Parent bin: RNA biosynthesis > RNA polymerase II-dependent transcription > transcription elongation > PAF1C transcription initiation and elongation complex
